# Phenylalanine, tyrosine and tryptophan biosynthesis - Cohnella herbarum
KEGG pathway cheb00400
Organism: Cohnella herbarum (Prokaryotes > Bacteria > Bacilli > Cohnella)
Derived from the reference map by orthology, which does not show that the pathway is active here.
Class: Metabolism > Amino acid metabolism

## Shikimate pathway, phosphoenolpyruvate + erythrose-4P => chorismate (module M00022, complete in this genome)
Step 1: Phosphoenolpyruvate + D-Erythrose 4-phosphate => 2-Dehydro-3-deoxy-D-arabino-heptonate 7-phosphate. Phosphoenolpyruvate + D-Erythrose 4-phosphate + H2O <=> 2-Dehydro-3-deoxy-D-arabino-heptonate 7-phosphate + Orthophosphate (R01826, EC 2.5.1.54). Catalysed by 3-deoxy-7-phosphoheptulonate synthase: aroF (HH215_33570).
Step 2: 2-Dehydro-3-deoxy-D-arabino-heptonate 7-phosphate => 3-Dehydroquinate. 2-Dehydro-3-deoxy-D-arabino-heptonate 7-phosphate <=> 3-Dehydroquinate + Orthophosphate (R03083, EC 4.2.3.4). Catalysed by 3-dehydroquinate synthase: aroB (HH215_03985).
Step 3: 3-Dehydroquinate <=> 3-Dehydroshikimate. 3-Dehydroquinate <=> 3-Dehydroshikimate + H2O (R03084, EC 4.2.1.10). Catalysed by 3-dehydroquinate dehydratase II: aroQ (HH215_03165).
Step 4: 3-Dehydroshikimate <=> Shikimate. Shikimate + NADP+ <=> 3-Dehydroshikimate + NADPH + H+ (R02413, EC 1.1.1.25). Catalysed by shikimate dehydrogenase: aroE (HH215_11255).
Step 5: Shikimate => Shikimate 3-phosphate. ATP + Shikimate <=> ADP + Shikimate 3-phosphate (R02412, EC 2.7.1.71). Catalysed by shikimate kinase: HH215_16465.
Step 6: Shikimate 3-phosphate <=> 5-O-(1-Carboxyvinyl)-3-phosphoshikimate. Phosphoenolpyruvate + Shikimate 3-phosphate <=> Orthophosphate + 5-O-(1-Carboxyvinyl)-3-phosphoshikimate (R03460, EC 2.5.1.19). Catalysed by 3-phosphoshikimate 1-carboxyvinyltransferase: aroA (HH215_05185), aroA (HH215_10220).
Step 7: 5-O-(1-Carboxyvinyl)-3-phosphoshikimate => Chorismate. 5-O-(1-Carboxyvinyl)-3-phosphoshikimate <=> Chorismate + Orthophosphate (R01714, EC 4.2.3.5). Catalysed by chorismate synthase: aroC (HH215_03980), aroC (HH215_05190).

## Phenylalanine biosynthesis, chorismate => phenylpyruvate => phenylalanine (module M00024, partly present)
Step 1: Chorismate <=> Prephenate (R01715, EC 5.4.99.5). Catalysed by chorismate mutase: aroH (HH215_03990); chorismate mutase: HH215_00500.
Step 2: Prephenate => Phenylpyruvate. Prephenate <=> Phenylpyruvate + H2O + CO2 (R01373, EC 4.2.1.51). Catalysed by prephenate dehydratase: pheA (HH215_00515).
Step 3: Phenylpyruvate <=> L-Phenylalanine. L-Phenylalanine + 2-Oxoglutarate <=> Phenylpyruvate + L-Glutamate (R00694, EC 2.6.1.9). Catalysed by histidinol-phosphate aminotransferase: HH215_04030, HH215_05225.

## Tyrosine biosynthesis, chorismate => HPP => tyrosine (module M00025, partly present)
Step 1: Chorismate <=> Prephenate. Reaction R01715 (aroH, HH215_00500), as in step 1 of module M00024.
Step 2: Prephenate <=> 3-(4-Hydroxyphenyl)pyruvate. Prephenate + NAD+ <=> 3-(4-Hydroxyphenyl)pyruvate + CO2 + NADH + H+ (R01728, EC 1.3.1.12). Catalysed by prephenate dehydrogenase: HH215_04035.
Step 3: 3-(4-Hydroxyphenyl)pyruvate <=> L-Tyrosine. L-Tyrosine + 2-Oxoglutarate <=> 3-(4-Hydroxyphenyl)pyruvate + L-Glutamate (R00734, EC 2.6.1.9). Catalysed by histidinol-phosphate aminotransferase: HH215_04030, HH215_05225.

## Further reactions
- Chorismate => Anthranilate. Chorismate + Ammonia <=> Anthranilate + Pyruvate + H2O (R00985, EC 4.1.3.27). Catalysed by anthranilate synthase component I: trpE (HH215_04000).
- Chorismate => Anthranilate. Chorismate + L-Glutamine <=> Anthranilate + Pyruvate + L-Glutamate (R00986, EC 4.1.3.27). Catalysed by anthranilate synthase component I: trpE.
- Anthranilate <=> N-(5-Phospho-D-ribosyl)anthranilate. N-(5-Phospho-D-ribosyl)anthranilate + Diphosphate <=> Anthranilate + 5-Phospho-alpha-D-ribose 1-diphosphate (R01073, EC 2.4.2.18). Catalysed by anthranilate phosphoribosyltransferase: trpD (HH215_04005).
- 1-(2-Carboxyphenylamino)-1-deoxy-D-ribulose 5-phosphate <=> Indoleglycerol phosphate. 1-(2-Carboxyphenylamino)-1-deoxy-D-ribulose 5-phosphate <=> Indoleglycerol phosphate + CO2 + H2O (R03508, EC 4.1.1.48). Catalysed by indole-3-glycerol phosphate synthase: trpC (HH215_04010).
- Indoleglycerol phosphate <=> L-Tryptophan. L-Serine + Indoleglycerol phosphate <=> L-Tryptophan + D-Glyceraldehyde 3-phosphate + H2O (R02722, EC 4.2.1.20). Catalysed by tryptophan synthase alpha chain: HH215_04025; tryptophan synthase beta chain: trpB (HH215_04020), trpB (HH215_27990).
- L-Arogenate => L-Phenylalanine. L-Arogenate <=> L-Phenylalanine + H2O + CO2 (R00691, EC 4.2.1.51). Catalysed by prephenate dehydratase: pheA.
- Indoleglycerol phosphate <=> Indole. Indoleglycerol phosphate <=> Indole + D-Glyceraldehyde 3-phosphate (R02340, EC 4.2.1.20). Catalysed by tryptophan synthase alpha chain: HH215_04025; tryptophan synthase beta chain: trpB.
- Indole => L-Tryptophan. L-Serine + Indole <=> L-Tryptophan + H2O (R00674, EC 4.2.1.20). Catalysed by tryptophan synthase alpha chain: HH215_04025; tryptophan synthase beta chain: trpB.

## Modules complete in this genome
- Shikimate pathway, phosphoenolpyruvate + erythrose-4P => chorismate (M00022)
